Histidine metabolism in Salibacterium halotolerans S7
Subsystem of EMBL GEMs Salibacterium halotolerans S7, a genome-scale metabolic model of Salibacterium halotolerans S7. It holds 7 reactions and 7 genes.
The model file names no subsystems; reactions are grouped by the subsystem or pathway that their identifiers have in BiGG, VMH, KEGG or MetaCyc, so a group may be only a fragment of its pathway.

1. Allantoate amidinohydrolase  reversible, EC 3.5.3.4
   Allantoate + H2O <=> (-)-Ureidoglycolate + Urea  (cytosol)

2. Histidinol-phosphatase, EC 3.1.3.15
   H2O + L-Histidinol phosphate => L-Histidinol + Phosphate  (cytosol)
   Genes: WP_093337578.1 or WP_093338241.1

3. Histidinol dehydrogenase, EC 1.1.1.23
   H2O + L-Histidinol + 2 NAD+ => 3 H+ + L-Histidine + 2 NADH  (cytosol)
   Genes: WP_093338324.1

4. 1-(5-phosphoribosyl)-5-[(5-phosphoribosylamino)methylideneamino)imidazole-4-carboxamide isomerase, EC 5.3.1.16
   1-(5-Phosphoribosyl)-5-[(5-phosphoribosylamino)methylideneamino]imidazole-4-carboxamide <=> 5-[(5-phospho-1-deoxyribulos-1-ylamino)methylideneamino]-1-(5-phosphoribosyl)imidazole-4-carboxamide  (cytosol)
   Genes: WP_093338320.1

5. Phosphoribosylpyrophosphate synthetase, EC 2.7.6.1
   ATP + Alpha-D-Ribose 5-phosphate <=> AMP + H+ + 5-Phospho-alpha-D-ribose 1-diphosphate  (cytosol)
   Genes: WP_093338710.1

6. ATP phosphoribosyltransferase, EC 2.4.2.17
   ATP + 5-Phospho-alpha-D-ribose 1-diphosphate => Diphosphate + 1-(5-Phosphoribosyl)-ATP  (cytosol)
   Genes: WP_093338326.1

7. Phosphoribosyl-ATP pyrophosphatase, EC 3.6.1.31
   H2O + 1-(5-Phosphoribosyl)-ATP => H+ + Diphosphate + 1-(5-Phosphoribosyl)-AMP  (cytosol)
   Genes: WP_093338317.1